# Vancomycin resistance - Symmachiella dynata
KEGG pathway sdyn01502
Organism: Symmachiella dynata (Prokaryotes > Bacteria > Planctomycetota > Symmachiella)
The steps and any description are KEGG's general ones. This genome's genes are matched to them by orthology.
Class: Human Diseases > Drug resistance: antimicrobial

[Genes]
* mraY (Mal52_54670): phospho-N-acetylmuramoyl-pentapeptide-transferase [K01000; EC 2.7.8.13]
* ddl (Mal52_25530): D-alanine-D-alanine ligase [K01921; EC 6.3.2.4]
* murF (Mal52_54680): UDP-N-acetylmuramoyl-tripeptide--D-alanyl-D-alanine ligase [K01929; EC 6.3.2.10]
* murG (Mal52_54650): UDP-N-acetylglucosamine--N-acetylmuramyl-(pentapeptide) pyrophosphoryl-undecaprenol N-acetylglucosamine transferase [K02563; EC 2.4.1.227]
